Complex: Predicted complex PLPP1-PLPP2
Organism: Homo sapiens
Complex Portal accession: CPX-17343

Components:
PLPP1 (Phospholipid phosphatase 1, UniProt O14494)
PLPP2 (Phospholipid phosphatase 2, UniProt O43688)

hu.MAP: huMAP3_04534.1
Evidence: machine learning method evidence used in automatic assertion (ECO:0008004)